One subsystem of 7962 (GEMsforTrophicLevels), a genome-scale metabolic model of Cyprinus carpio: 538 reactions and 119 genes (part 2 of 4).

138. LSTNM1itr
   Losartan-M1 [cytosol] <=> Losartan-M1 [endoplasmic reticulum]

139. oxidation of losartan to Losartan-M2 in hepatocytes, EC 1.14.13.-
   H+ + NADPH + O2 + Losartan => H2O + NADP+ + Losartan-M2  (endoplasmic reticulum)
   Genes: ENSCCRG00000006269 or ENSCCRG00000030874 or ENSCCRG00000044727 or ENSCCRG00000047631
   Evidence: PMID 16029066, 1352222, 18378273

140. LSTNM2itr
   Losartan-M2 [cytosol] <=> Losartan-M2 [endoplasmic reticulum]

141. oxidation of losartan to Losartan-M5 in hepatocytes, EC 1.14.13.-
   H+ + NADPH + O2 + Losartan => H2O + NADP+ + Losartan-M5  (endoplasmic reticulum)
   Genes: ENSCCRG00000006269 or ENSCCRG00000030874 or ENSCCRG00000044727 or ENSCCRG00000047631
   Evidence: PMID 16029066, 1352222, 18378273

142. LSTNM5itr
   Losartan-M5 [cytosol] <=> Losartan-M5 [endoplasmic reticulum]

143. glucuronidation of losartan to losartan-M7/Losartan-N2-glucuronide in hepatocytes, EC 2.4.1.17
   UDP-glucuronate + Losartan => UDP + Losartan-N2-glucuronide / Losartan-M7  (endoplasmic reticulum)
   Genes: ENSCCRG00000000676 or ENSCCRG00000002244 or ENSCCRG00000002246 or ENSCCRG00000002249 or ENSCCRG00000002257 or ENSCCRG00000002261 or ENSCCRG00000002272 or ENSCCRG00000007584 or ENSCCRG00000007591 or ENSCCRG00000010451 or ENSCCRG00000011680 or ENSCCRG00000011684 or ENSCCRG00000011954 or ENSCCRG00000012994 or ENSCCRG00000013234 or ENSCCRG00000013235 or ENSCCRG00000017452 or ugt5d1 or ENSCCRG00000021381 or ENSCCRG00000021383 or ENSCCRG00000021389 or ENSCCRG00000022664 or ENSCCRG00000026369 or ugt5g2 or ENSCCRG00000026763 or ENSCCRG00000030319 or ENSCCRG00000030325 or ENSCCRG00000035285 or ENSCCRG00000035287 or ENSCCRG00000035296 or ENSCCRG00000040585 or ENSCCRG00000040702 or ENSCCRG00000042170 or ENSCCRG00000043491 or ENSCCRG00000043666 or ENSCCRG00000052405
   Evidence: PMID 16029066, 1352222, 18378273

144. efflux of Torasemide-M1 into hepatic vein
   chloride [extracellular] + Torasemide-M1 [cytosol] <=> chloride [cytosol] + Torasemide-M1 [extracellular]
   Evidence: PMID 9474471, 16934049, 10919840

145. efflux of Torasemide-M3 into hepatic vein
   chloride [extracellular] + Torasemide-M3 [cytosol] <=> chloride [cytosol] + Torasemide-M3 [extracellular]
   Evidence: PMID 9474471, 16934049, 10919840

146. efflux of Torasemide-M5 into hepatic vein
   chloride [extracellular] + Torasemide-M5 [cytosol] <=> chloride [cytosol] + Torasemide-M5 [extracellular]
   Evidence: PMID 9474471, 16934049, 10919840

147. efflux of Torasemide into hepatic vein
   chloride [extracellular] + Torasemide [cytosol] <=> chloride [cytosol] + Torasemide [extracellular]
   Evidence: PMID 9474471, 16934049, 10919840

148. uptake of torasemide into enterocytes via antiport
   HCO3- [cytosol] + Torasemide [extracellular] <=> HCO3- [extracellular] + Torasemide [cytosol]

149. uptake of 2-hydroxy-atorvastatin-acid into hepatocytes
   HCO3- [cytosol] + 2-hydroxy-atorvastatin-acid / ortho-hydroxy-atorvastatin acid [extracellular] <=> HCO3- [extracellular] + 2-hydroxy-atorvastatin-acid / ortho-hydroxy-atorvastatin acid [cytosol]
   Genes: ENSCCRG00000025218 or ENSCCRG00000039578 or ENSCCRG00000039583
   Evidence: PMID 21942630

150. conversion of 2-hydroxy-atorvastatin-acid to its lactone form in hepatocytes
   ATP + 2-hydroxy-atorvastatin-acid / ortho-hydroxy-atorvastatin acid => AMP + PPi + 2-hydroxy-atorvastatin-lactone / ortho-hydroxy-atorvastatin lactone  (cytosol)
   Evidence: PMID 11038166, 14531725, 11950779

151. conversion of 2-hydroxy-atorvastatin-lactone to its acid form in hepatocytes, EC 3.1.1.2
   H2O + 2-hydroxy-atorvastatin-lactone / ortho-hydroxy-atorvastatin lactone => H+ + 2-hydroxy-atorvastatin-acid / ortho-hydroxy-atorvastatin acid  (cytosol)
   Genes: ENSCCRG00000046220 or LOC109074161
   Evidence: PMID 11038166, 14531725, 11950779

152. efflux of 2-hydroxy-atorvastatin-acid into bile
   ATP [cytosol] + H2O [cytosol] + 2-hydroxy-atorvastatin-acid / ortho-hydroxy-atorvastatin acid [cytosol] => ADP [cytosol] + H+ [cytosol] + Pi [cytosol] + 2-hydroxy-atorvastatin-acid / ortho-hydroxy-atorvastatin acid [extracellular]
   Genes: ENSCCRG00000007572
   Evidence: PMID 17470524, 16258024

153. efflux of 2-hydroxy-atorvastatin-acid into portal blood
   2-hydroxy-atorvastatin-acid / ortho-hydroxy-atorvastatin acid [cytosol] <=> 2-hydroxy-atorvastatin-acid / ortho-hydroxy-atorvastatin acid [extracellular]
   Evidence: PMID 14531725, 9804052, 12036392, 18720283

154. 2HATVACIDitr
   2-hydroxy-atorvastatin-acid / ortho-hydroxy-atorvastatin acid [endoplasmic reticulum] <=> 2-hydroxy-atorvastatin-acid / ortho-hydroxy-atorvastatin acid [cytosol]

155. efflux of 2-hydroxy-atorvastatin-lactone into bile
   ATP [cytosol] + H2O [cytosol] + 2-hydroxy-atorvastatin-lactone / ortho-hydroxy-atorvastatin lactone [cytosol] => ADP [cytosol] + H+ [cytosol] + Pi [cytosol] + 2-hydroxy-atorvastatin-lactone / ortho-hydroxy-atorvastatin lactone [extracellular]
   Genes: ENSCCRG00000007572
   Evidence: PMID 17470524, 16258024

156. efflux of 2-hydroxy-atorvastatin-lactone into portal blood
   2-hydroxy-atorvastatin-lactone / ortho-hydroxy-atorvastatin lactone [cytosol] <=> 2-hydroxy-atorvastatin-lactone / ortho-hydroxy-atorvastatin lactone [extracellular]
   Evidence: PMID 14531725, 9804052, 12036392, 18720283

157. uptake of 2-hydroxy-atorvastatin-lactone into hepatocytes
   HCO3- [cytosol] + 2-hydroxy-atorvastatin-lactone / ortho-hydroxy-atorvastatin lactone [extracellular] <=> HCO3- [extracellular] + 2-hydroxy-atorvastatin-lactone / ortho-hydroxy-atorvastatin lactone [cytosol]
   Genes: ENSCCRG00000025218 or ENSCCRG00000039578 or ENSCCRG00000039583
   Evidence: PMID 21942630

158. uptake of 3-alpha-5-beta-dihydroxy pravastatin by hepatocytes
   HCO3- [cytosol] + 3'-alpha,5'beta-dihydroxy-pravastatin / 3'-alpha5'beta6'beta-trihydroxy pravastatin [extracellular] <=> HCO3- [extracellular] + 3'-alpha,5'beta-dihydroxy-pravastatin / 3'-alpha5'beta6'beta-trihydroxy pravastatin [cytosol]
   Genes: ENSCCRG00000025218 or ENSCCRG00000039578 or ENSCCRG00000039583
   Evidence: PMID 17177112

159. 3-alpha-5-beta-dihydroxy pravastatin exit into portal blood
   3'-alpha,5'beta-dihydroxy-pravastatin / 3'-alpha5'beta6'beta-trihydroxy pravastatin [cytosol] <=> 3'-alpha,5'beta-dihydroxy-pravastatin / 3'-alpha5'beta6'beta-trihydroxy pravastatin [extracellular]
   Evidence: PMID 11192473

160. 35DHPVSitr
   3'-alpha,5'beta-dihydroxy-pravastatin / 3'-alpha5'beta6'beta-trihydroxy pravastatin [endoplasmic reticulum] <=> 3'-alpha,5'beta-dihydroxy-pravastatin / 3'-alpha5'beta6'beta-trihydroxy pravastatin [cytosol]

161. uptake of 3-hydroxy pravastatin by hepatocytes
   HCO3- [cytosol] + 3'-S-hydroxy-pravastatin [extracellular] <=> HCO3- [extracellular] + 3'-S-hydroxy-pravastatin [cytosol]
   Genes: ENSCCRG00000025218 or ENSCCRG00000039578 or ENSCCRG00000039583
   Evidence: PMID 17177112

162. efflux of 3-S-hydroxy-pravastatin into bile
   ATP [cytosol] + H2O [cytosol] + 3'-S-hydroxy-pravastatin [cytosol] => ADP [cytosol] + H+ [cytosol] + Pi [cytosol] + 3'-S-hydroxy-pravastatin [extracellular]
   Genes: ENSCCRG00000005266 or ENSCCRG00000045284
   Evidence: PMID 16714062, 17177112

163. 3-hydroxy pravastatin exit into portal blood
   3'-S-hydroxy-pravastatin [cytosol] <=> 3'-S-hydroxy-pravastatin [extracellular]
   Evidence: PMID 11192473

164. 3HPVSitr
   3'-S-hydroxy-pravastatin [endoplasmic reticulum] <=> 3'-S-hydroxy-pravastatin [cytosol]

165. 3HPVSCOAhc
   ATP + CoA + 3'-S-hydroxy-pravastatin => AMP + PPi + 3'-S-hydroxy-pravastatin-CoA  (cytosol)

166. 3HPVSCOAitm
   3'-S-hydroxy-pravastatin-CoA [mitochondria] <=> 3'-S-hydroxy-pravastatin-CoA [cytosol]

167. 3HPVSCOAitx
   3'-S-hydroxy-pravastatin-CoA [cytosol] <=> 3'-S-hydroxy-pravastatin-CoA [peroxisome]

168. beta oxidation of 3-S-hydroxy-pravastatin-CoA to tetranor-CoA in hepatocytes, peroxisomes, EC 1.3.3.6, 4.2.1.17, 1.1.1.35, 2.3.1.16
   2 CoA + 2 H2O + 2 NAD+ + O2 + 3'-S-hydroxy-pravastatin-CoA => 2 acetyl-CoA + 2 H+ + 2 H2O2 + 2 NADH + 3'-S-hydroxy-pravastatin-tetranor-CoA  (peroxisome)
   Genes: acox1 or ENSCCRG00000043466 or ENSCCRG00000044344
   Evidence: PMID 1680649

169. uptake of 3-alpha-iso-pravastatin by hepatocytes
   HCO3- [cytosol] + 3-alpha-iso-pravastatin [extracellular] <=> HCO3- [extracellular] + 3-alpha-iso-pravastatin [cytosol]
   Genes: ENSCCRG00000025218 or ENSCCRG00000039578 or ENSCCRG00000039583
   Evidence: PMID 17177112

170. efflux of 3-alpha-iso-pravastatin into bile
   ATP [cytosol] + H2O [cytosol] + 3-alpha-iso-pravastatin [cytosol] => ADP [cytosol] + H+ [cytosol] + Pi [cytosol] + 3-alpha-iso-pravastatin [extracellular]
   Genes: ENSCCRG00000005266 or ENSCCRG00000045284
   Evidence: PMID 16714062, 17177112

171. 3-alpha-iso-pravastatin exit into portal blood
   3-alpha-iso-pravastatin [cytosol] <=> 3-alpha-iso-pravastatin [extracellular]
   Evidence: PMID 11192473

172. 3ISPVSitr
   3-alpha-iso-pravastatin [endoplasmic reticulum] <=> 3-alpha-iso-pravastatin [cytosol]

173. uptake of 4-hydroxy-atorvastatin-acid into hepatocytes
   HCO3- [cytosol] + 4-hydroxy-atorvastatin-acid / para-hydroxy-atorvastatin acid [extracellular] <=> HCO3- [extracellular] + 4-hydroxy-atorvastatin-acid / para-hydroxy-atorvastatin acid [cytosol]
   Genes: ENSCCRG00000025218 or ENSCCRG00000039578 or ENSCCRG00000039583
   Evidence: PMID 21942630

174. efflux of 4-hydroxy-atorvastatin-acid into bile
   ATP [cytosol] + H2O [cytosol] + 4-hydroxy-atorvastatin-acid / para-hydroxy-atorvastatin acid [cytosol] => ADP [cytosol] + H+ [cytosol] + Pi [cytosol] + 4-hydroxy-atorvastatin-acid / para-hydroxy-atorvastatin acid [extracellular]
   Genes: ENSCCRG00000007572
   Evidence: PMID 17470524, 16258024

175. efflux of 4-hydroxy-atorvastatin-acid into portal blood
   4-hydroxy-atorvastatin-acid / para-hydroxy-atorvastatin acid [cytosol] <=> 4-hydroxy-atorvastatin-acid / para-hydroxy-atorvastatin acid [extracellular]
   Evidence: PMID 14531725, 9804052, 12036392, 18720283

176. conversion of 4-hydroxy-atorvastatin-lactone to its acid form in hepatocytes
   ATP + 4-hydroxy-atorvastatin-acid / para-hydroxy-atorvastatin acid => AMP + PPi + 4-hydroxy-atorvastatin-lactone / para-hydroxy-atorvastatin lactone  (cytosol)
   Evidence: PMID 11038166, 14531725, 11950779

177. conversion of 4-hydroxy-atorvastatin-lactone to its acid form in hepatocytes, EC 3.1.1.2
   H2O + 4-hydroxy-atorvastatin-lactone / para-hydroxy-atorvastatin lactone => H+ + 4-hydroxy-atorvastatin-acid / para-hydroxy-atorvastatin acid  (cytosol)
   Genes: ENSCCRG00000046220 or LOC109074161
   Evidence: PMID 11038166, 14531725, 11950779

178. 4HATVACIDitr
   4-hydroxy-atorvastatin-acid / para-hydroxy-atorvastatin acid [endoplasmic reticulum] <=> 4-hydroxy-atorvastatin-acid / para-hydroxy-atorvastatin acid [cytosol]

179. efflux of 4-hydroxy-atorvastatin-lactone into bile
   ATP [cytosol] + H2O [cytosol] + 4-hydroxy-atorvastatin-lactone / para-hydroxy-atorvastatin lactone [cytosol] => ADP [cytosol] + H+ [cytosol] + Pi [cytosol] + 4-hydroxy-atorvastatin-lactone / para-hydroxy-atorvastatin lactone [extracellular]
   Genes: ENSCCRG00000007572
   Evidence: PMID 17470524, 16258024

180. efflux of 4-hydroxy-atorvastatin-lactone into portal blood
   4-hydroxy-atorvastatin-lactone / para-hydroxy-atorvastatin lactone [cytosol] <=> 4-hydroxy-atorvastatin-lactone / para-hydroxy-atorvastatin lactone [extracellular]
   Evidence: PMID 14531725, 9804052, 12036392, 18720283

181. uptake of 4-hydroxy-atorvastatin-lactone into hepatocytes
   HCO3- [cytosol] + 4-hydroxy-atorvastatin-lactone / para-hydroxy-atorvastatin lactone [extracellular] <=> HCO3- [extracellular] + 4-hydroxy-atorvastatin-lactone / para-hydroxy-atorvastatin lactone [cytosol]
   Genes: ENSCCRG00000025218 or ENSCCRG00000039578 or ENSCCRG00000039583
   Evidence: PMID 21942630

182. 4HATVLACitr
   4-hydroxy-atorvastatin-lactone / para-hydroxy-atorvastatin lactone [endoplasmic reticulum] <=> 4-hydroxy-atorvastatin-lactone / para-hydroxy-atorvastatin lactone [cytosol]

183. uptake of 6-epi-pravastatin by hepatocytes
   HCO3- [cytosol] + 6-epipravastatin [extracellular] <=> HCO3- [extracellular] + 6-epipravastatin [cytosol]
   Genes: ENSCCRG00000025218 or ENSCCRG00000039578 or ENSCCRG00000039583
   Evidence: PMID 17177112

184. efflux of 6-epipravastatin into bile
   ATP [cytosol] + H2O [cytosol] + 6-epipravastatin [cytosol] => ADP [cytosol] + H+ [cytosol] + Pi [cytosol] + 6-epipravastatin [extracellular]
   Genes: ENSCCRG00000005266 or ENSCCRG00000045284
   Evidence: PMID 16714062, 17177112

185. 6-epi-pravastatin exit into portal blood
   6-epipravastatin [cytosol] <=> 6-epipravastatin [extracellular]
   Evidence: PMID 11192473

186. uptake of atorvastatin by enterocytes
   HCO3- [cytosol] + atorvastatin-acid [extracellular] <=> HCO3- [extracellular] + atorvastatin-acid [cytosol]
   Genes: ENSCCRG00000025218 or ENSCCRG00000039578 or ENSCCRG00000039583
   Evidence: PMID 21710988

187. uptake of atorvastatin by enterocytes by MCT1
   H+ [extracellular] + atorvastatin-acid [extracellular] <=> H+ [cytosol] + atorvastatin-acid [cytosol]
   Genes: ENSCCRG00000005842 or ENSCCRG00000009823 or ENSCCRG00000048722 or ENSCCRG00000049165 or ENSCCRG00000049175
   Evidence: PMID 10751037, 14695265, 9639576

188. passive diffusion of atorvastatin into enterocytes
   atorvastatin-acid [extracellular] <=> atorvastatin-acid [cytosol]
   Evidence: PMID 21710988, 14531725

189. efflux of atorvastatin acid by P-gp from the enterocytes into lumen, EC 3.6.3.44
   ATP [cytosol] + H2O [cytosol] + atorvastatin-acid [cytosol] => ADP [cytosol] + H+ [cytosol] + Pi [cytosol] + atorvastatin-acid [extracellular]
   Genes: ENSCCRG00000007572
   Evidence: PMID 10751037, 15616150

190. lactonization of atorvastatin in hepatocytes
   ATP + atorvastatin-acid => AMP + PPi + atorvastatin-lactone  (cytosol)
   Evidence: PMID 11038166, 14531725, 11950779

191. conversion of lactone to acid form of atorvastatin in hepatocytes, EC 3.1.1.2
   H2O + atorvastatin-lactone => H+ + atorvastatin-acid  (cytosol)
   Genes: ENSCCRG00000046220 or LOC109074161
   Evidence: PMID 11038166, 14531725, 11950779

192. ATVACIDitr
   atorvastatin-acid [cytosol] <=> atorvastatin-acid [endoplasmic reticulum]

193. oxidation of atorvastatin acid to 2-hydroxy-atorvastatin-acid in hepatocytes, EC 1.14.13.-, 1.14.14.1
   H+ + NADPH + O2 + atorvastatin-acid => H2O + NADP+ + 2-hydroxy-atorvastatin-acid / ortho-hydroxy-atorvastatin acid  (endoplasmic reticulum)
   Genes: ENSCCRG00000006269 or ENSCCRG00000030874 or ENSCCRG00000044727 or ENSCCRG00000047631
   Evidence: PMID 14531725, 9804052, 12036392, 15998357, 16388406, 18720283

194. glucuronidation of 2-hydroxy-atorvastatin-acid in hepatocytes, EC 2.4.1.17
   UDP-glucuronate + 2-hydroxy-atorvastatin-acid / ortho-hydroxy-atorvastatin acid => UDP + 2-hydroxy-atorvastatin-acyl-glucuronide  (endoplasmic reticulum)
   Genes: ENSCCRG00000000676 or ENSCCRG00000007584 or ENSCCRG00000007591 or ENSCCRG00000010451 or ENSCCRG00000011680 or ENSCCRG00000011684 or ENSCCRG00000012994 or ENSCCRG00000013234 or ENSCCRG00000013235 or ENSCCRG00000017452 or ugt5d1 or ENSCCRG00000021381 or ENSCCRG00000021383 or ENSCCRG00000021389 or ENSCCRG00000026369 or ugt5g2 or ENSCCRG00000030319 or ENSCCRG00000030325 or ENSCCRG00000035285 or ENSCCRG00000035287 or ENSCCRG00000035296 or ENSCCRG00000040585 or ENSCCRG00000040702 or ENSCCRG00000042170 or ENSCCRG00000043491 or ENSCCRG00000043666 or ENSCCRG00000052405
   Evidence: PMID 17470524, 16258024

195. 2HATVACIDGLUCitr
   2-hydroxy-atorvastatin-acyl-glucuronide [endoplasmic reticulum] <=> 2-hydroxy-atorvastatin-acyl-glucuronide [cytosol]

196. efflux of 2-hydroxy-atorvastatin-acyl-glucuronide into bile
   ATP [cytosol] + H2O [cytosol] + 2-hydroxy-atorvastatin-acyl-glucuronide [cytosol] => ADP [cytosol] + H+ [cytosol] + Pi [cytosol] + 2-hydroxy-atorvastatin-acyl-glucuronide [extracellular]
   Genes: ENSCCRG00000007572
   Evidence: PMID 17470524, 16258024

197. oxidation of atorvastatin acid to 4-hydroxy-atorvastatin-acid in hepatocytes, EC 1.14.13.-, 1.14.14.1
   H+ + NADPH + O2 + atorvastatin-acid => H2O + NADP+ + 4-hydroxy-atorvastatin-acid / para-hydroxy-atorvastatin acid  (endoplasmic reticulum)
   Genes: ENSCCRG00000006269 or ENSCCRG00000030874 or ENSCCRG00000044727 or ENSCCRG00000047631
   Evidence: PMID 14531725, 9804052, 12036392, 15998357, 16388406, 18720283

198. glucuronidation of atorvastatin to atorvastatin acyl glucuronide (G2) in hepatocytes, EC 2.4.1.17
   UDP-glucuronate + atorvastatin-acid => UDP + atorvastatin-acyl-glucuronide / G2  (endoplasmic reticulum)
   Genes: ENSCCRG00000000676 or ENSCCRG00000002244 or ENSCCRG00000002246 or ENSCCRG00000002249 or ENSCCRG00000002257 or ENSCCRG00000002261 or ENSCCRG00000002272 or ENSCCRG00000007584 or ENSCCRG00000007591 or ENSCCRG00000010451 or ENSCCRG00000011680 or ENSCCRG00000011684 or ENSCCRG00000011954 or ENSCCRG00000012994 or ENSCCRG00000013234 or ENSCCRG00000013235 or ENSCCRG00000017452 or ugt5d1 or ENSCCRG00000021381 or ENSCCRG00000021383 or ENSCCRG00000021389 or ENSCCRG00000022664 or ENSCCRG00000026369 or ugt5g2 or ENSCCRG00000026763 or ENSCCRG00000030319 or ENSCCRG00000030325 or ENSCCRG00000035285 or ENSCCRG00000035287 or ENSCCRG00000035296 or ENSCCRG00000040585 or ENSCCRG00000040702 or ENSCCRG00000042170 or ENSCCRG00000043491 or ENSCCRG00000043666 or ENSCCRG00000052405
   Evidence: PMID 17470524

199. spontaneous conversion of glucuronide (G2) to lactone form of atorvastatin
   atorvastatin-acyl-glucuronide / G2 => glucuronate + atorvastatin-lactone  (endoplasmic reticulum)
   Evidence: PMID 17470524

200. oxidation of atorvastatin lactone to 2-hydroxy-atorvastatin-lactone in hepatocytes, EC 1.14.13.-, 1.14.14.1
   H+ + NADPH + O2 + atorvastatin-lactone => H2O + NADP+ + 2-hydroxy-atorvastatin-lactone / ortho-hydroxy-atorvastatin lactone  (endoplasmic reticulum)
   Genes: ENSCCRG00000006269 or ENSCCRG00000030874 or ENSCCRG00000044727 or ENSCCRG00000047631
   Evidence: PMID 14531725, 9804052, 12036392, 15998357, 16388406, 18720283

201. glucuronidation of 2-hydroxy-atorvastatin-lactone in hepatocytes, EC 2.4.1.17
   UDP-glucuronate + 2-hydroxy-atorvastatin-lactone / ortho-hydroxy-atorvastatin lactone => H+ + UDP + 2-hydroxy-atorvastatin-lactone-glucuronide  (endoplasmic reticulum)
   Genes: ENSCCRG00000000676 or ENSCCRG00000007584 or ENSCCRG00000007591 or ENSCCRG00000010451 or ENSCCRG00000011680 or ENSCCRG00000011684 or ENSCCRG00000012994 or ENSCCRG00000013234 or ENSCCRG00000013235 or ENSCCRG00000017452 or ugt5d1 or ENSCCRG00000021381 or ENSCCRG00000021383 or ENSCCRG00000021389 or ENSCCRG00000026369 or ugt5g2 or ENSCCRG00000030319 or ENSCCRG00000030325 or ENSCCRG00000035285 or ENSCCRG00000035287 or ENSCCRG00000035296 or ENSCCRG00000040585 or ENSCCRG00000040702 or ENSCCRG00000042170 or ENSCCRG00000043491 or ENSCCRG00000043666 or ENSCCRG00000052405
   Evidence: PMID 17470524, 16258024

202. 2HATVLACGLUCitr
   2-hydroxy-atorvastatin-lactone-glucuronide [endoplasmic reticulum] <=> 2-hydroxy-atorvastatin-lactone-glucuronide [cytosol]

203. efflux of 2-hydroxy-atorvastatin-lactone-glucuronide into bile
   ATP [cytosol] + H2O [cytosol] + 2-hydroxy-atorvastatin-lactone-glucuronide [cytosol] => ADP [cytosol] + H+ [cytosol] + Pi [cytosol] + 2-hydroxy-atorvastatin-lactone-glucuronide [extracellular]
   Genes: ENSCCRG00000007572
   Evidence: PMID 17470524, 16258024

204. oxidation of atorvastatin lactone to 4-hydroxy-atorvastatin-lactone in hepatocytes, EC 1.14.13.-, 1.14.14.1
   H+ + NADPH + O2 + atorvastatin-lactone => H2O + NADP+ + 4-hydroxy-atorvastatin-lactone / para-hydroxy-atorvastatin lactone  (endoplasmic reticulum)
   Genes: ENSCCRG00000006269 or ENSCCRG00000030874 or ENSCCRG00000044727 or ENSCCRG00000047631
   Evidence: PMID 14531725, 9804052, 12036392, 15998357, 16388406, 18720283

205. glucuronidation of atorvastatin lactone to atorvastain lactone ether glucuronide (G3) in hepatocytes, EC 2.4.1.17
   UDP-glucuronate + atorvastatin-lactone => H+ + UDP + atorvastatin-lactone-ether-glucuronide / G3  (endoplasmic reticulum)
   Genes: ENSCCRG00000000676 or ENSCCRG00000002244 or ENSCCRG00000002246 or ENSCCRG00000002249 or ENSCCRG00000002257 or ENSCCRG00000002261 or ENSCCRG00000002272 or ENSCCRG00000007584 or ENSCCRG00000007591 or ENSCCRG00000010451 or ENSCCRG00000011680 or ENSCCRG00000011684 or ENSCCRG00000011954 or ENSCCRG00000012994 or ENSCCRG00000013234 or ENSCCRG00000013235 or ENSCCRG00000017452 or ugt5d1 or ENSCCRG00000021381 or ENSCCRG00000021383 or ENSCCRG00000021389 or ENSCCRG00000022664 or ENSCCRG00000026369 or ugt5g2 or ENSCCRG00000026763 or ENSCCRG00000030319 or ENSCCRG00000030325 or ENSCCRG00000035285 or ENSCCRG00000035287 or ENSCCRG00000035296 or ENSCCRG00000040585 or ENSCCRG00000040702 or ENSCCRG00000042170 or ENSCCRG00000043491 or ENSCCRG00000043666 or ENSCCRG00000052405
   Evidence: PMID 17470524

206. spontaneous conversion of atorvastain lactone ether glucuronide (G3) to atorvastatin-lactone in hepatocytes
   H2O + atorvastatin-lactone-ether-glucuronide / G3 => glucuronate + atorvastatin-lactone  (endoplasmic reticulum)
   Evidence: PMID 17470524

207. ATVLACitr
   atorvastatin-lactone [cytosol] <=> atorvastatin-lactone [endoplasmic reticulum]

208. glucuronidation of atorvastatin to atorvastatin ether glucuronide (G1) in hepatocytes, EC 2.4.1.17
   2 UDP-glucuronate + atorvastatin-acid => 2 H+ + 2 UDP + atorvastatin-ether-glucuronide -G1  (endoplasmic reticulum)
   Genes: ENSCCRG00000000676 or ENSCCRG00000007584 or ENSCCRG00000007591 or ENSCCRG00000010451 or ENSCCRG00000011680 or ENSCCRG00000011684 or ENSCCRG00000012994 or ENSCCRG00000013234 or ENSCCRG00000013235 or ENSCCRG00000017452 or ugt5d1 or ENSCCRG00000021381 or ENSCCRG00000021383 or ENSCCRG00000021389 or ENSCCRG00000026369 or ugt5g2 or ENSCCRG00000030319 or ENSCCRG00000030325 or ENSCCRG00000035285 or ENSCCRG00000035287 or ENSCCRG00000035296 or ENSCCRG00000040585 or ENSCCRG00000040702 or ENSCCRG00000042170 or ENSCCRG00000043491 or ENSCCRG00000043666 or ENSCCRG00000052405
   Evidence: PMID 17470524

209. spontaneous conversion of atorvastatin ether glucuronide (G1) to atorvastatin-acid
   2 H2O + atorvastatin-ether-glucuronide -G1 => 2 glucuronate + atorvastatin-acid  (endoplasmic reticulum)
   Evidence: PMID 17470524

210. uptake of atorvastatin-lactone into hepatocytes
   HCO3- [cytosol] + atorvastatin-lactone [extracellular] <=> HCO3- [extracellular] + atorvastatin-lactone [cytosol]
   Genes: ENSCCRG00000025218 or ENSCCRG00000039578 or ENSCCRG00000039583
   Evidence: PMID 21942630

211. passive diffusion of atorvastatin lactone into hepatocytes
   atorvastatin-lactone [extracellular] <=> atorvastatin-lactone [cytosol]
   Evidence: PMID 21710988, 14531725

212. efflux of atorvastatin lactone by P-gp from the enterocytes into lumen, EC 3.6.3.44
   ATP [cytosol] + H2O [cytosol] + atorvastatin-lactone [cytosol] => ADP [cytosol] + H+ [cytosol] + Pi [cytosol] + atorvastatin-lactone [extracellular]
   Genes: ENSCCRG00000007572
   Evidence: PMID 15616150

213. uptake of fluvastatin by enterocytes
   HCO3- [cytosol] + fluvastatin [extracellular] <=> HCO3- [extracellular] + fluvastatin [cytosol]
   Genes: ENSCCRG00000025218 or ENSCCRG00000039578 or ENSCCRG00000039583

214. efflux of fluvastatin into bile for excretion into faeces
   ATP [cytosol] + H2O [cytosol] + fluvastatin [cytosol] => ADP [cytosol] + H+ [cytosol] + Pi [cytosol] + fluvastatin [extracellular]
   Evidence: PMID 16046661, 16026004, 11368292

215. efflux of fluvastatin from enterocytes into portal blood
   fluvastatin [cytosol] <=> fluvastatin [extracellular]
   Evidence: PMID 11368292

216. threo isomer formation of fluvastatin
   fluvastatin => threo-isomer of fluvastain  (cytosol)
   Evidence: PMID 8104114

217. exit of threo-isomer of fluvastain into hepatic vein for excretion in urine
   threo-isomer of fluvastain [cytosol] <=> threo-isomer of fluvastain [extracellular]
   Evidence: PMID 8104114, 11368292

218. FVSitx
   fluvastatin [cytosol] <=> fluvastatin [peroxisome]

219. formation of deoxy-fluvastatin-dinor, EC 1.3.3.6, 4.2.1.17, 1.1.1.35, 2.3.1.16
   CoA + H2O + NAD+ + fluvastatin => acetyl-CoA + H+ + H2O2 + NADH + deoxy-fluvastatin-dinor  (peroxisome)
   Genes: acox1 or ENSCCRG00000043466 or ENSCCRG00000044344
   Evidence: PMID 9804052, 8104114

220. DEOXFVSitx
   deoxy-fluvastatin-dinor [cytosol] <=> deoxy-fluvastatin-dinor [peroxisome]

221. FVSCOAhc
   ATP + CoA + fluvastatin => AMP + PPi + fluvastatin-CoA form  (cytosol)

222. FVSCOAitx
   fluvastatin-CoA form [cytosol] <=> fluvastatin-CoA form [peroxisome]

223. beta oxidation (4 cycles) & CYP oxidation of fluvastatin-CoA to des-isoproylpropionic-acid-fluvastatin-CoA in hepatocytes, EC 1.3.3.6, 4.2.1.17, 1.1.1.35, 2.3.1.16, 1.14.13.-
   4 CoA + 2 H2O + 4 NAD+ + NADPH + 2 O2 + fluvastatin-CoA form => 4 acetyl-CoA + 3 H+ + 2 H2O2 + 4 NADH + NADP+ + des-isoproylpropionic-acid-fluvastatin-CoA  (peroxisome)
   Genes: acox1 or ENSCCRG00000043466 or ENSCCRG00000044344
   Evidence: PMID 9804052, 8104114

224. PROFVSCOAitx
   des-isoproylpropionic-acid-fluvastatin-CoA [peroxisome] <=> des-isoproylpropionic-acid-fluvastatin-CoA [cytosol]

225. thioesterase/ hydrolase for release of des-isoproylpropionic-acid-fluvastatin in hepatocytes
   H2O + 2 SAM + des-isoproylpropionic-acid-fluvastatin-CoA => CoA + 2 H+ + 2 SAH + des-isoproylpropionic-acid-fluvastatin  (cytosol)
   Evidence: PMID 9804052, 8104114

226. exit of des-isoproylpropionic-acid-fluvastatin into hepatic vein
   des-isoproylpropionic-acid-fluvastatin [cytosol] <=> des-isoproylpropionic-acid-fluvastatin [extracellular]
   Evidence: PMID 8104114, 11368292

227. FVSitr
   fluvastatin [cytosol] <=> fluvastatin [endoplasmic reticulum]

228. oxidation of fluvastatin to 5-hydroxy-fluvastatin in hepatocytes, EC 1.14.13.-, 1.14.14.1
   H+ + NADPH + O2 + fluvastatin => H2O + NADP+ + 5-hydroxy-fluvastatin  (endoplasmic reticulum)
   Genes: ENSCCRG00000006269 or ENSCCRG00000030874 or ENSCCRG00000044727 or ENSCCRG00000047631
   Evidence: PMID 10064574, 11368292, 8104114, 9804052

229. glucuronidation of 5-hydroxy-fluvastatin
   UDP-glucuronate + 5-hydroxy-fluvastatin => H+ + UDP + 5-hydroxy-fluvastatin-glucuronide  (endoplasmic reticulum)
   Evidence: PMID 8104114

230. 5OHFVSGLUitr
   5-hydroxy-fluvastatin-glucuronide [cytosol] <=> 5-hydroxy-fluvastatin-glucuronide [endoplasmic reticulum]

231. glucuronidation of 6-hydroxy-fluvastatin
   UDP-glucuronate + 5-hydroxy-fluvastatin => H+ + UDP + 6-hydroxy-fluvastatin-glucuronide  (endoplasmic reticulum)
   Evidence: PMID 8104114

232. 6OHFVSGLUitr
   6-hydroxy-fluvastatin-glucuronide [cytosol] <=> 6-hydroxy-fluvastatin-glucuronide [endoplasmic reticulum]

233. 5OHFVSitr
   5-hydroxy-fluvastatin [endoplasmic reticulum] <=> 5-hydroxy-fluvastatin [cytosol]

234. efflux of 5-hydroxy-fluvastatin into bile for excretion into faeces
   ATP [cytosol] + H2O [cytosol] + 5-hydroxy-fluvastatin [cytosol] => ADP [cytosol] + H+ [cytosol] + Pi [cytosol] + 5-hydroxy-fluvastatin [extracellular]
   Evidence: PMID 16046661, 16026004, 11368292

235. glucuronidation of fluvastatin
   UDP-glucuronate + fluvastatin => H+ + UDP + fluvstatin-glucuronide  (endoplasmic reticulum)
   Evidence: PMID 15801541, 11950779, 8104114

236. spontaneous conversion of glucuronide to trans-lactone-fluvastatin in hepatocytes
   fluvstatin-glucuronide => glucuronate + trans-lactone-fluvastatin  (endoplasmic reticulum)
   Evidence: PMID 15801541, 11950779, 8104114

237. hydrolysis of lactone to fluvastatin in hepatocytes
   H2O + trans-lactone-fluvastatin => fluvastatin  (endoplasmic reticulum)
   Evidence: PMID 15801541, 11950779, 8104114

238. TLACFVSitr
   trans-lactone-fluvastatin [endoplasmic reticulum] <=> trans-lactone-fluvastatin [cytosol]

239. exit of trans-lactone-fluvastatin into hepatic vein for excretion in urine
   trans-lactone-fluvastatin [cytosol] <=> trans-lactone-fluvastatin [extracellular]
   Evidence: PMID 8104114, 11368292

240. uptake of pitavastatin by enterocytes
   HCO3- [cytosol] + pitavastatin [extracellular] <=> HCO3- [extracellular] + pitavastatin [cytosol]
   Genes: ENSCCRG00000025218 or ENSCCRG00000039578 or ENSCCRG00000039583

241. uptake of pravastatin by enterocytes
   HCO3- [cytosol] + pravastatin [extracellular] <=> HCO3- [extracellular] + pravastatin [cytosol]
   Genes: ENSCCRG00000025218 or ENSCCRG00000039578 or ENSCCRG00000039583
   Evidence: PMID 12724351

242. uptake of rosuvastatin by enterocytes
   HCO3- [cytosol] + rosuvastatin [extracellular] <=> HCO3- [extracellular] + rosuvastatin [cytosol]
   Genes: ENSCCRG00000025218 or ENSCCRG00000039578 or ENSCCRG00000039583

243. exit of rosuvastatin into hepatic vein
   rosuvastatin [cytosol] <=> rosuvastatin [extracellular]
   Evidence: PMID 11256847, 14693307

244. RSVitr
   rosuvastatin [cytosol] <=> rosuvastatin [endoplasmic reticulum]

245. glucuronidation of rosuvastatin in hepatocytes
   2 UDP-glucuronate + rosuvastatin => 2 UDP + rosuvastatin-glucuronide  (endoplasmic reticulum)
   Evidence: PMID 14693307, 11256847, 22108655

246. spontaneous conversion to rosuvastatin-5S-lactone in hepatocytes
   rosuvastatin-glucuronide => 2 glucuronate + rosuvastatin-5S-lactone  (endoplasmic reticulum)
   Evidence: PMID 14693307, 11256847, 22108655, 11950779, 15801541

247. RSVLACitr
   rosuvastatin-5S-lactone [cytosol] <=> rosuvastatin-5S-lactone [endoplasmic reticulum]

248. beta-glucuronidase of rosuvastatin-glucuronide in hepatocytes
   2 H2O + rosuvastatin-glucuronide => 2 glucuronate + 2 H+ + rosuvastatin  (endoplasmic reticulum)
   Evidence: PMID 14693307, 11256847, 22108655, 11950779, 15801541

249. isomerization of pravastatin to 3-alpha-iso-pravastatin in hepatocytes
   pravastatin => 3-alpha-iso-pravastatin  (cytosol)
   Evidence: PMID 9929499, 1680649, 11192473, 9804052

250. isomerization of pravastatin to 6-epi-pravastatin in hepatocytes
   pravastatin => 6-epipravastatin  (cytosol)
   Evidence: PMID 9929499, 1680649, 11192473, 9804052

251. uptake of pravastatin by enterocytes via proton coupled mechanism
   H+ [extracellular] + pravastatin [extracellular] <=> H+ [cytosol] + pravastatin [cytosol]
   Evidence: PMID 11192473, 1680649

252. pravastatin exit into portal blood
   pravastatin [cytosol] <=> pravastatin [extracellular]
   Evidence: PMID 11192473

253. PVSitr
   pravastatin [cytosol] <=> pravastatin [endoplasmic reticulum]

254. conversion of pravastatin to 3-alpha-5-beta-dihydroxy pravastatin in entercoytes, EC 1.14.13.-
   H+ + 2 NADPH + 2 O2 + pravastatin => 2 H2O + 2 NADP+ + 3'-alpha,5'beta-dihydroxy-pravastatin / 3'-alpha5'beta6'beta-trihydroxy pravastatin  (endoplasmic reticulum)
   Genes: ENSCCRG00000006269 or ENSCCRG00000030874 or ENSCCRG00000044727 or ENSCCRG00000047631
   Evidence: PMID 9929499, 1680649, 9804052, 11192473

255. oxidation of pravastatin to 3-hydroxy pravastatin in hepatocytes, EC 1.14.13.-, 1.14.13.30
   H+ + NADPH + O2 + pravastatin => H2O + NADP+ + 3'-S-hydroxy-pravastatin  (endoplasmic reticulum)
   Genes: ENSCCRG00000005720 or ENSCCRG00000006269 or ENSCCRG00000008232 or ENSCCRG00000009224 or ENSCCRG00000030874 or ENSCCRG00000040209 or ENSCCRG00000041525 or ENSCCRG00000042490 or ENSCCRG00000043543 or ENSCCRG00000043643 or ENSCCRG00000044727 or ENSCCRG00000047631
   Evidence: PMID 9929499, 1680649, 9804052, 11192473

256. oxidation of pravastatin to desacyl pravastatin in hepatocytes, EC 1.14.13.-
   6 H+ + NADPH + 5 SAH + pravastatin => 2 H2O + NADP+ + 5 SAM + desacyl dehydro-pravastatin  (endoplasmic reticulum)
   Genes: ENSCCRG00000006269 or ENSCCRG00000030874 or ENSCCRG00000044727 or ENSCCRG00000047631
   Evidence: PMID 9929499, 1680649, 9804052, 11192474

Subsystem: Drug metabolism